Protein biosynthesis > ribosome biogenesis > large ribosomal subunit (LSU) > LSU processome > 60S ribosomal subunit cytoplasmic maturation > maturation factor (OLI2)
Eucalyptus grandis, MapMan bin assignment (PLAZA 5.0)

Identifier: 17.1.2.2.3.6
Parent bin: Protein biosynthesis > ribosome biogenesis > large ribosomal subunit (LSU) > LSU processome > 60S ribosomal subunit cytoplasmic maturation

Genes assigned to this bin (2):
- LOC104438243 (probable 28S rRNA (cytosine(4447)-C(5))-methyltransferase)
- LOC104449109 (probable 28S rRNA (cytosine(4447)-C(5))-methyltransferase)
